# TMEM183A
Organism: Homo sapiens
Evidence: text mining, prediction, high-throughput screens or automatic expansion of pathway diagrams; not curated as such by hand
Identifier: Q8IXX5
Protein name: Transmembrane protein 183A

Text-mined or predicted regulation:
1. TP53 (Cellular tumor antigen p53) regulates transcription of TMEM183A [PAZAR, DoRothEA confidence D; PMID 21394211]
2. Transcription factors without a cited paper, each regulates transcription of TMEM183A: BRCA1, NFYA, NFYB [ENCODE-proximal]; CEBPA, CTCF, EGR1, ETS1, FOS, GATA2, HNF4A, PRDM14, SOX2, TFAP2C [PAZAR, DoRothEA confidence D]; SRF [HOCOMOCO, JASPAR, ReMap, DoRothEA confidence C]